Organism: Haloferax profundi. Proteins placed by automatic annotation (unreviewed entries).

Other members. Genes: AUR66_17935 (A0A0W1S2B7)

Pathway: L-serine biosynthesis (amino-acid biosynthesis) in Haloferax profundi.
